Lipopolysaccharide biosynthesis in Hirschia baltica ATCC 49814

Class: Bacterial outer membrane biogenesis. Proteins placed by automatic annotation (unreviewed entries).

Member: 3-deoxy-8-phosphooctulonate synthase (EC 2.5.1.55). Genes: kdsA (Hbal_1563, C6XJF6)
  D-arabinose 5-phosphate + phosphoenolpyruvate + H2O = 3-deoxy-alpha-D-manno-2-octulosonate-8-phosphate + phosphate [RHEA:14053]
